One subsystem of SRR22360834_bin.10 (ParkinsonLab/Chicken_microbiome), a genome-scale metabolic model of Candidatus Heritagella intestinalis: 15 reactions and 1 gene.

1. NAD+ phosphohydrolase, EC 3.6.1.23, 3.6.1.9, 3.6.1.19
   H2O + NAD => 2 H+ + AMP + Nicotinamide ribonucleotide  (cytosol)
   Genes: k141_63252_1862_2617

2. FAD nucleotidohydrolase, EC 3.6.1.23, 3.6.1.9, 3.6.1.19
   H2O + FAD => 2 H+ + AMP + FMN  (cytosol)
   Genes: k141_63252_1862_2617

3. UDP-glucose glucophosphohydrolase, EC 3.6.1.23, 3.6.1.9, 3.6.1.19
   H2O + UDP-glucose => 2 H+ + UMP + Glucose-1-phosphate  (cytosol)
   Genes: k141_63252_1862_2617

4. GTP diphosphohydrolase (diphosphate-forming), EC 3.6.1.23, 3.6.1.9, 3.6.1.19
   H2O + GTP => PPi + 2 H+ + GMP  (cytosol)
   Genes: k141_63252_1862_2617

5. 3'-phosphoadenylyl-sulfate sulfohydrolase, EC 3.6.1.23, 3.6.1.9, 3.6.1.19
   H2O + 3-phosphoadenylylsulfate => 2 H+ + Adenosine 3-5-bisphosphate + Sulfate  (cytosol)
   Genes: k141_63252_1862_2617

6. Uridine triphosphate pyrophosphohydrolase, EC 3.6.1.23, 3.6.1.9, 3.6.1.19
   H2O + UTP => PPi + 2 H+ + UMP  (cytosol)
   Genes: k141_63252_1862_2617

7. Inosine 5'-triphosphate pyrophosphohydrolase, EC 3.6.1.23, 3.6.1.9, 3.6.1.19
   H2O + ITP => PPi + 2 H+ + IMP  (cytosol)
   Genes: k141_63252_1862_2617

8. 2'-Deoxyguanosine 5'-triphosphate diphosphohydrolase, EC 3.6.1.23, 3.6.1.9, 3.6.1.19
   H2O + dGTP => PPi + 2 H+ + dGMP  (cytosol)
   Genes: k141_63252_1862_2617

9. dUTP nucleotidohydrolase, EC 3.6.1.23, 3.6.1.9, 3.6.1.19
   H2O + dUTP => PPi + 2 H+ + dUMP  (cytosol)
   Genes: k141_63252_1862_2617

10. XTP pyrophosphohydrolase, EC 3.6.1.23, 3.6.1.9, 3.6.1.19
   H2O + XTP => PPi + 2 H+ + XMP  (cytosol)
   Genes: k141_63252_1862_2617

11. Deamino-NAD+ nucleotidohydrolase, EC 3.6.1.23, 3.6.1.9, 3.6.1.19
   H2O + Deamido-NAD => 2 H+ + AMP + Nicotinate ribonucleotide  (cytosol)
   Genes: k141_63252_1862_2617

12. Dephospho-CoA nucleotidohydrolase, EC 3.6.1.23, 3.6.1.9, 3.6.1.19
   H2O + Dephospho-CoA => 2 H+ + AMP + Phosphopantetheine  (cytosol)
   Genes: k141_63252_1862_2617

13. 2'-Deoxyinosine-5'-triphosphate pyrophosphohydrolase, EC 3.6.1.23, 3.6.1.9, 3.6.1.19
   H2O + dITP => PPi + 2 H+ + dIMP  (cytosol)
   Genes: k141_63252_1862_2617

14. Dinucleotide nucleotidohydrolase, EC 3.6.1.23, 3.6.1.9, 3.6.1.19
   H2O + Dinucleotide => 2 Mononucleotide  (cytosol)
   Genes: k141_63252_1862_2617

15. inosine triphosphate pyrophosphatase, EC 3.6.1.23, 3.6.1.9, 3.6.1.19
   H2O + 6-Thioinosine-5'-triphosphate => PPi + H+ + 6-Thioinosine 5'-monophosphate  (cytosol)
   Genes: k141_63252_1862_2617

Subsystem: pyrimidine deoxyribonucleotides de novo biosynthesis II